Pathway: Caprolactam degradation - Altererythrobacter rubellus
KEGG pathway arue00930
Organism: Altererythrobacter rubellus (Prokaryotes > Bacteria > Alphaproteobacteria > Altererythrobacter)
Genes are placed on KEGG's reference pathway by orthology. The organism may not use every step.
Only part of this genome's gene assignments is listed here.
Class: Metabolism > Xenobiotics biodegradation and metabolism

## Reactions
* 5-Carboxy-2-pentenoyl-CoA => (3S)-3-Hydroxyadipyl-CoA. 5-Carboxy-2-pentenoyl-CoA + H2O <=> (3S)-3-Hydroxyadipyl-CoA (R06942, EC 4.2.1.17). Catalysed by enoyl-CoA hydratase: QQX03_00450.
